MapMan bin: Protein modification > phosphorylation > AGC protein kinase superfamily > protein kinase (AGC-VIII)
Species: Lotus japonicus
Database: MapMan bin assignment (MapMan store resource 543)
Identifier: 18.4.6.5
Parent bin: Protein modification > phosphorylation > AGC protein kinase superfamily

Genes assigned to this bin (22):
- lotjagi6g1v0281800
- lotjagi4g1v0268100
- lotjagi1g1v0678200
- lotjagi1g1v0495600
- lotjagi3g1v0067200
- lotjagi3g1v0332900
- lotjagi3g1v0143600
- lotjagi6g1v0311600
- lotjagi3g1v0494700
- lotjagi1g1v0593300
- lotjagi4g1v0149200
- lotjagi2g1v0365900
- lotjagi3g1v0130700
- lotjagi3g1v0010000
- lotjagi3g1v0289300
- lotjagi3g1v0276600
- lotjagi1g1v0611400
- lotjagi4g1v0390700
- lotjagi3g1v0034300_lc
- lotjagi2g1v0241100
- lotjagi5g1v0092500
- lotjagi5g1v0117500
